Organism: Anser cygnoides. Proteins placed by automatic annotation (unreviewed entries).

Other members. Genes: CYP17 (A0A2R2Z512), ENSACDG00005005177.1 (A0A8B9DGU9)

Pathway: steroid biosynthesis (lipid metabolism) in Anser cygnoides.
